Organism: Quercus lobata
Source: MapMan bin assignment (PLAZA 5.0)

Transporter (1):
QL03p064873

MapMan bin: Carbohydrate metabolism > sucrose metabolism > translocation
Identifier: 3.1.3
Parent bin: Carbohydrate metabolism > sucrose metabolism
Child terms with annotated genes: Carbohydrate metabolism > sucrose metabolism > translocation > sucrose transporter (1)
